# Coenzyme metabolism > thiamine pyrophosphate biosynthesis > thiazole biosynthesis > biosynthetic protein (Thi4)

Organism: Trifolium pratense
Source: MapMan bin assignment (PLAZA 5.0)

Genes assigned to this bin (1):
- TPR.G17446

Identifier: 7.2.2.1
Parent bin: Coenzyme metabolism > thiamine pyrophosphate biosynthesis > thiazole biosynthesis
